CTP biosynthesis via de novo pathway in Erysiphe pulchra

Class: Pyrimidine metabolism. Proteins placed by automatic annotation (unreviewed entries).

Sub-pathway: CTP from UDP
Step 2 of 2: CTP synthase (glutamine hydrolyzing) (EC 6.3.4.2). Genes: EPUL_001199 (A0A2S4PW96)
  UTP + L-glutamine + ATP + H2O = CTP + L-glutamate + ADP + phosphate + 2 H(+) [RHEA:26426]
